Organism: Rosenbergiella nectarea. Proteins placed by automatic annotation (unreviewed entries).

Member: preQ1 synthase (EC 1.7.1.13). Genes: queF (SAMN05216522_106201, A0A1H9IVN0)
  7-aminomethyl-7-carbaguanine + 2 NADP(+) = 7-cyano-7-carbaguanine + 2 NADPH + 3 H(+) [RHEA:13409]
Member: tRNA-guanosine(34) preQ1 transglycosylase (EC 2.4.2.29). Genes: tgt (SAMN05216522_101468, A0A1H9DZR2)
  7-aminomethyl-7-carbaguanine + guanosine(34) in tRNA = 7-aminomethyl-7-carbaguanosine(34) in tRNA + guanine [RHEA:24104]
Member: S-adenosylmethionine:tRNA ribosyltransferase-isomerase (EC 2.4.99.17). Genes: queA (SAMN05216522_101465, A0A1H9DZB4)
  7-aminomethyl-7-carbaguanosine(34) in tRNA + S-adenosyl-L-methionine = epoxyqueuosine(34) in tRNA + adenine + L-methionine + 2 H(+) [RHEA:32155]
Member: epoxyqueuosine reductase (EC 1.17.99.6). Genes: queH (SAMN05216522_11079, A0A1H9KY28)
  epoxyqueuosine(34) in tRNA + AH2 = queuosine(34) in tRNA + A + H2O [RHEA:32159]

Pathway: tRNA-queuosine biosynthesis (trna modification) in Rosenbergiella nectarea.
